1-deoxy-D-xylulose 5-phosphate biosynthesis in Janthinobacterium agaricidamnosum

Class: Metabolic intermediate biosynthesis. Proteins placed by automatic annotation (unreviewed entries).

Sub-pathway: 1-deoxy-D-xylulose 5-phosphate from D-glyceraldehyde 3-phosphate and pyruvate
Step 1 of 1: 1-deoxy-D-xylulose-5-phosphate synthase (EC 2.2.1.7). Genes: dxs (D9M09_02055, A0A3G2E5K6)
  D-glyceraldehyde 3-phosphate + pyruvate + H(+) = 1-deoxy-D-xylulose 5-phosphate + CO2 [RHEA:12605]
